# Lipopolysaccharide biosynthesis - Aeromonas veronii B565
KEGG pathway avr00540
Organism: Aeromonas veronii B565 (Prokaryotes > Bacteria > other Gammaproteobacteria > Aeromonas)
The steps and any description are KEGG's general ones. This genome's genes are matched to them by orthology.
Class: Metabolism > Glycan biosynthesis and metabolism

Lipopolysaccharide (LPS) is the major component of the outer membrane of Gram-negative bacteria consisting of three domains: a hydrophobic anchor called lipid A, a non-repeating core oligosaccharide (OS) and a repetitive glycan polymer called O-antigen or O-polysaccharide (O-PS). The enzymes for the biosynthesis of lipid A are well conserved among Gram-negative bacterial species. The core OS connecting lipid A with O-antigen is divided into inner and outer parts. Five core types, K-12 and R1-R4, are identified in Escherichia coli, with the common inner part composed of Kdo (ketodeoxyoctulosonic acid) and Hep (heptose) residues and the outer part made of various sugar residues. O-antigen is the most variable part used for serotyping of pathogenic Escherichia coli, where about 170 types are known. All three domains are involved in toxicity, pathogenicity, antimicrobial resistance and other activities.

KDO2-lipid A biosynthesis, Raetz pathway, LpxL-LpxM type (module M00060, complete in this genome)
1. UDP-N-acetyl-alpha-D-glucosamine => UDP-3-O-(3-hydroxytetradecanoyl)-N-acetylglucosamine. (3R)-3-Hydroxytetradecanoyl-[acyl-carrier protein] + UDP-N-acetyl-alpha-D-glucosamine <=> Acyl-carrier protein + UDP-3-O-(3-hydroxytetradecanoyl)-N-acetylglucosamine (R04567, EC 2.3.1.129). Catalysed by UDP-N-acetylglucosamine acyltransferase: B565_3043.
2. UDP-3-O-(3-hydroxytetradecanoyl)-N-acetylglucosamine => UDP-3-O-(3-hydroxytetradecanoyl)-D-glucosamine. UDP-3-O-(3-hydroxytetradecanoyl)-N-acetylglucosamine + H2O <=> UDP-3-O-(3-hydroxytetradecanoyl)-D-glucosamine + Acetate (R04587, EC 3.5.1.108). Catalysed by UDP-3-O-[3-hydroxymyristoyl] N-acetylglucosamine deacetylase: B565_0350.
3. UDP-3-O-(3-hydroxytetradecanoyl)-D-glucosamine => UDP-2,3-bis(3-hydroxytetradecanoyl)glucosamine. UDP-3-O-(3-hydroxytetradecanoyl)-D-glucosamine + (3R)-3-Hydroxytetradecanoyl-[acyl-carrier protein] <=> UDP-2,3-bis(3-hydroxytetradecanoyl)glucosamine + Acyl-carrier protein (R04550, EC 2.3.1.191). Catalysed by UDP-3-O-[3-hydroxymyristoyl] glucosamine N-acyltransferase: B565_3045.
4. UDP-2,3-bis(3-hydroxytetradecanoyl)glucosamine => Lipid X. UDP-2,3-bis(3-hydroxytetradecanoyl)glucosamine + H2O <=> UMP + Lipid X (R04549, EC 3.6.1.54). Catalysed by UDP-2,3-diacylglucosamine hydrolase: B565_2427.
5. UDP-2,3-bis(3-hydroxytetradecanoyl)glucosamine + Lipid X => Lipid A disaccharide. UDP-2,3-bis(3-hydroxytetradecanoyl)glucosamine + Lipid X <=> UDP + Lipid A disaccharide (R04606, EC 2.4.1.182). Catalysed by lipid-A-disaccharide synthase: B565_3042.
6. Lipid A disaccharide => 2,3,2'3'-Tetrakis(3-hydroxytetradecanoyl)-D-glucosaminyl-1,6-beta-D-glucosamine 1,4'-bisphosphate. ATP + Lipid A disaccharide <=> ADP + 2,3,2'3'-Tetrakis(3-hydroxytetradecanoyl)-D-glucosaminyl-1,6-beta-D-glucosamine 1,4'-bisphosphate (R04657, EC 2.7.1.130). Catalysed by tetraacyldisaccharide 4'-kinase: B565_2491.
7. 2,3,2'3'-Tetrakis(3-hydroxytetradecanoyl)-D-glucosaminyl-1,6-beta-D-glucosamine 1,4'-bisphosphate => 3-Deoxy-D-manno-octulosonyl-lipid IV(A). 2,3,2'3'-Tetrakis(3-hydroxytetradecanoyl)-D-glucosaminyl-1,6-beta-D-glucosamine 1,4'-bisphosphate + CMP-3-deoxy-D-manno-octulosonate <=> 3-Deoxy-D-manno-octulosonyl-lipid IV(A) + CMP (R04658, EC 2.4.99.12). Catalysed by 3-deoxy-D-manno-octulosonic-acid transferase: B565_3895.
8. 3-Deoxy-D-manno-octulosonyl-lipid IV(A) => KDO2-lipid IVA. 3-Deoxy-D-manno-octulosonyl-lipid IV(A) + CMP-3-deoxy-D-manno-octulosonate <=> KDO2-lipid IVA + CMP (R05074, EC 2.4.99.13). Catalysed by 3-deoxy-D-manno-octulosonic-acid transferase: B565_3895.
9. KDO2-lipid IVA => Lauroyl-KDO2-lipid IV(A). Dodecanoyl-[acyl-carrier protein] + KDO2-lipid IVA <=> Lauroyl-KDO2-lipid IV(A) + Acyl-carrier protein (R05146, EC 2.3.1.241). Catalysed by Kdo2-lipid IVA lauroyltransferase/acyltransferase: B565_0505.
10. Lauroyl-KDO2-lipid IV(A) => KDO2-lipid A. Tetradecanoyl-[acp] + Lauroyl-KDO2-lipid IV(A) <=> KDO2-lipid A + Acyl-carrier protein (R05075, EC 2.3.1.243). Catalysed by lauroyl-Kdo2-lipid IVA myristoyltransferase: B565_1725, B565_1726.

Further reactions
* 1-Dephospho-KDO2-lipid A => 1-PEtN-KDO2-lipid A. Phosphatidylethanolamine + 1-Dephospho-KDO2-lipid A <=> Diacylglycerol + 1-PEtN-KDO2-lipid A (R12202, EC 2.7.8.43). Catalysed by lipid A ethanolaminephosphotransferase: B565_2673.
* 3-Deoxy-D-manno-octulosonyl-lipid IV(A) => 4-O-Phospho-alpha-Kdo-(2->6)-lipid IVA. 3-Deoxy-D-manno-octulosonyl-lipid IV(A) + ATP <=> 4-O-Phospho-alpha-Kdo-(2->6)-lipid IVA + ADP (R09767, EC 2.7.1.166). Catalysed by 3-deoxy-D-manno-octulosonic acid kinase: B565_0032.
* (9Z)-Hexadec-9-enoyl-KDO2-lipid IV(A) => Palmitoleoyl-myristoyl-KDO2-lipid A. Tetradecanoyl-[acp] + (9Z)-Hexadec-9-enoyl-KDO2-lipid IV(A) <=> Palmitoleoyl-myristoyl-KDO2-lipid A + Acyl-carrier protein (R12197, EC 2.3.1.243). Catalysed by lauroyl-Kdo2-lipid IVA myristoyltransferase: B565_1725, B565_1726.
* KDO2-lipid A => KDO2-lipid A 1-diphosphate. di-trans,poly-cis-Undecaprenyl diphosphate + KDO2-lipid A <=> di-trans,poly-cis-Undecaprenyl phosphate + KDO2-lipid A 1-diphosphate (R11186, EC 2.7.4.29). Catalysed by Kdo2-lipid A phosphotransferase: B565_0678.
* KDO2-lipid A => KDO2-lipid A 1-(2-aminoethyl diphosphate). Phosphatidylethanolamine + KDO2-lipid A <=> Diacylglycerol + KDO2-lipid A 1-(2-aminoethyl diphosphate) (R11555, EC 2.7.8.43). Catalysed by lipid A ethanolaminephosphotransferase: B565_2673.
* KDO2-lipid A 1-(2-aminoethyl diphosphate) => KDO2-lipid A 1,4'-bis(2-aminoethyl diphosphate). Phosphatidylethanolamine + KDO2-lipid A 1-(2-aminoethyl diphosphate) <=> Diacylglycerol + KDO2-lipid A 1,4'-bis(2-aminoethyl diphosphate) (R11557, EC 2.7.8.43). Catalysed by lipid A ethanolaminephosphotransferase: B565_2673.
* Octadecanoyl-[acyl-carrier protein] + H. pylori KDO2-lipid IVA <=> Stearoyl-KDO2-lipid IVA + Acyl-carrier protein (R12193, EC 2.3.1.-). Catalysed by Kdo2-lipid IVA lauroyltransferase/acyltransferase: B565_0505.
* 3-Deoxy-D-manno-octulosonyl-lipid IV(A) + CMP-3-deoxy-D-manno-octulosonate <=> Di[3-deoxy-D-manno-octulosonyl]-lipid IV(A) + CMP (R06285, EC 2.4.99.13). Catalysed by 3-deoxy-D-manno-octulosonic-acid transferase: B565_3895.

Other genes on the map
* B565_3896: Lipopolysaccharide heptosyltransferase II [K02843; EC 2.4.99.24]

Modules complete in this genome
* KDO2-lipid A biosynthesis, Raetz pathway, LpxL-LpxM type (M00060)
